AGORA2 Parabacteroides chinchillae DSM 29073: Propanoate metabolism
Organism: Parabacteroides chinchillae DSM 29073
6 reactions and 12 genes.
Reactions are grouped by the subsystem they have in other AGORA2 strains.

reaction | equation | compartment | EC | gene rule | PMID
Acetoacetyl Coenzyme A:Acetate Coa-Transferase | Acetoacetate + ATP + Coenzyme A → Acetoacetyl-CoA + AMP + Diphosphate | cytoplasm | 6.2.1.16 | unknown gene and (C4S38_RS09880 or C4S38_RS03155 or C4S38_RS11395 or C4S38_RS09845 or C4S38_RS13825) | -
Methylmalonyl-CoA mutase | Succinyl-CoA ⇌ (R)-methylmalonyl-CoA(5-) | cytoplasm | 5.4.99.2 | C4S38_RS13340 or C4S38_RS13335 | -
methylmalonyl-CoA epimerase | (R)-methylmalonyl-CoA(5-) ⇌ (S)-methylmalonyl-CoA(5-) | cytoplasm | 5.1.99.1 | C4S38_RS01780 | -
2-Oxobutanoate formate lyase | 2-Oxobutanoate + Coenzyme A → Formate + Propanoyl-CoA | cytoplasm | 2.3.1.54 | C4S38_RS03150 or C4S38_RS05065 | -
Phosphate acetyltransferase | hydrogenphosphate + Propanoyl-CoA → Coenzyme A + Propanoyl phosphate | cytoplasm | 2.3.1.8 | C4S38_RS12410 | -
Propionate kinase | ADP + Propanoyl phosphate ⇌ ATP + Propionate | cytoplasm | 2.7.2.1 | C4S38_RS12415 | -